Coenzyme F420 biosynthesis in Streptomyces tateyamensis

Class: Cofactor biosynthesis. Proteins placed by automatic annotation (unreviewed entries).

Member: 2-phospho-L-lactate transferase (EC 2.7.8.28). Genes: fbiA (C7C46_18505, A0A2V4P469)
  enolpyruvoyl-2-diphospho-5'-guanosine + 7,8-didemethyl-8-hydroxy-5-deazariboflavin = dehydro coenzyme F420-0 + GMP + H(+) [RHEA:27510]
Member: phosphoenolpyruvate guanylyltransferase (EC 2.7.7.105). Genes: cofC (C7C46_14685, A0A2V4N5A1)
  phosphoenolpyruvate + GTP + H(+) = enolpyruvoyl-2-diphospho-5'-guanosine + diphosphate [RHEA:30519]
